Solute transport > carrier-mediated transport > BART superfamily > BASS family > 2-keto acid transporter (BAT)
Glycine max, MapMan bin assignment (MapMan store resource 533)

Identifier: 24.2.5.1.1
Parent bin: Solute transport > carrier-mediated transport > BART superfamily > BASS family

Genes assigned to this bin (7):
- LOC100781989 (probable sodium/metabolite cotransporter BASS5, chloroplastic)
- LOC100788639 (probable sodium/metabolite cotransporter BASS1, chloroplastic)
- LOC100788854 (probable sodium/metabolite cotransporter BASS1, chloroplastic)
- LOC100791277 (probable sodium/metabolite cotransporter BASS5, chloroplastic)
- LOC100800727 (sodium/pyruvate cotransporter BASS2, chloroplastic)
- LOC100804604 (probable sodium/metabolite cotransporter BASS3, chloroplastic)
- LOC100816287 (sodium/pyruvate cotransporter BASS2, chloroplastic)
